Fatty acid degradation in Listeria innocua serovar 6a (strain CLIP 11262)
Subsystem of Path2Models BMID000000141186, a genome-scale metabolic model of Listeria innocua serovar 6a (strain CLIP 11262). It holds 3 reactions and 2 genes.
The model assigns no subsystems; reactions are grouped by the KEGG pathway of their KEGG reaction, so a group may be only a fragment of its pathway. Arrows are two-way because the pipeline did not curate directions.

reaction | equation | compartment | EC | gene rule | PMID
butanoyl-CoA:acetyl-CoA C-butanoyltransferase | CoA + 3-oxohexanoyl-CoA ⇌ acetyl-CoA(4-) + butanoyl-CoA | intracellular | 2.3.1.155, 2.3.1.16, 2.3.1.9 | LIN_RS07410 [lin1453] | -
Acetyl-CoA:acetyl-CoA C-acetyltransferase | CoA + acetoacetyl-CoA(4-) ⇌ 2 acetyl-CoA(4-) | intracellular | 2.3.1.16, 2.3.1.9 | LIN_RS07410 [lin1453] | -
primary_alcohol:NAD+ oxidoreductase | H(+) + NADH(2-) + aldehyde ⇌ NAD(+) + a primary alcohol | intracellular | 1.1.1.1, 1.1.1.71 | lap [lin1675] | -

Genes: LIN_RS07410, lap